Pathway: Terpenoid backbone biosynthesis - Levilactobacillus namurensis
KEGG pathway lna00900
Organism: Levilactobacillus namurensis (Prokaryotes > Bacteria > Bacilli > Levilactobacillus)
Derived from the reference map by orthology, which does not show that the pathway is active here.
Class: Metabolism > Metabolism of terpenoids and polyketides

## C10-C20 isoprenoid biosynthesis, bacteria (module M00364, complete in this genome)
1. Dimethylallyl diphosphate + Isopentenyl diphosphate => Geranyl diphosphate. Dimethylallyl diphosphate + Isopentenyl diphosphate <=> Diphosphate + Geranyl diphosphate (R01658, EC 2.5.1.1). Catalysed by geranylgeranyl diphosphate synthase, type II: RIN67_05785.
2. Geranyl diphosphate + Isopentenyl diphosphate => trans,trans-Farnesyl diphosphate. Geranyl diphosphate + Isopentenyl diphosphate <=> Diphosphate + trans,trans-Farnesyl diphosphate (R02003, EC 2.5.1.10). Catalysed by geranylgeranyl diphosphate synthase, type II: RIN67_05785.
3. trans,trans-Farnesyl diphosphate + Isopentenyl diphosphate => Geranylgeranyl diphosphate. trans,trans-Farnesyl diphosphate + Isopentenyl diphosphate <=> Diphosphate + Geranylgeranyl diphosphate (R02061, EC 2.5.1.29). Catalysed by geranylgeranyl diphosphate synthase, type II: RIN67_05785.

## C5 isoprenoid biosynthesis, mevalonate pathway (module M00095, partly present)
1. Acetyl-CoA <=> Acetoacetyl-CoA. 2 Acetyl-CoA <=> CoA + Acetoacetyl-CoA (R00238, EC 2.3.1.9). Catalysed by acetyl-CoA C-acetyltransferase: RIN67_00825.
2. Acetoacetyl-CoA + Acetyl-CoA => (S)-3-Hydroxy-3-methylglutaryl-CoA. (S)-3-Hydroxy-3-methylglutaryl-CoA + CoA <=> Acetyl-CoA + H2O + Acetoacetyl-CoA (R01978, EC 2.3.3.10). Catalysed by hydroxymethylglutaryl-CoA synthase: RIN67_07520.
3. (S)-3-Hydroxy-3-methylglutaryl-CoA => (R)-Mevalonate. Reaction R02082. No gene is listed for this step.
4. (R)-Mevalonate => (R)-5-Phosphomevalonate. ATP + (R)-Mevalonate <=> ADP + (R)-5-Phosphomevalonate (R02245, EC 2.7.1.36). Catalysed by mevalonate kinase: mvk (RIN67_06185).
5. (R)-5-Phosphomevalonate => (R)-5-Diphosphomevalonate. ATP + (R)-5-Phosphomevalonate <=> ADP + (R)-5-Diphosphomevalonate (R03245, EC 2.7.4.2). Catalysed by phosphomevalonate kinase: RIN67_06175.
6. (R)-5-Diphosphomevalonate => Isopentenyl diphosphate. ATP + (R)-5-Diphosphomevalonate <=> ADP + Orthophosphate + Isopentenyl diphosphate + CO2 (R01121, EC 4.1.1.33). Catalysed by diphosphomevalonate decarboxylase: mvaD (RIN67_06180).
7. Isopentenyl diphosphate <=> Dimethylallyl diphosphate (R01123, EC 5.3.3.2). Catalysed by isopentenyl-diphosphate Delta-isomerase: fni (RIN67_06170).

## Further reactions
* (S)-3-Hydroxy-3-methylglutaryl-CoA <=> (R)-Mevalonate. (R)-Mevalonate + CoA + 2 NAD+ <=> (S)-3-Hydroxy-3-methylglutaryl-CoA + 2 NADH + 2 H+ (R02081, EC 1.1.1.88). Catalysed by hydroxymethylglutaryl-CoA reductase: RIN67_10725.
* 4-(Cytidine 5'-diphospho)-2-C-methyl-D-erythritol => 2-Phospho-4-(cytidine 5'-diphospho)-2-C-methyl-D-erythritol. 4-(Cytidine 5'-diphospho)-2-C-methyl-D-erythritol + ATP <=> 2-Phospho-4-(cytidine 5'-diphospho)-2-C-methyl-D-erythritol + ADP (R05634, EC 2.7.1.148). Catalysed by 4-diphosphocytidyl-2-C-methyl-D-erythritol kinase: ispE (RIN67_10675).
* trans,trans-Farnesyl diphosphate => di-trans,poly-cis-Undecaprenyl diphosphate. trans,trans-Farnesyl diphosphate + 8 Isopentenyl diphosphate <=> di-trans,poly-cis-Undecaprenyl diphosphate + 8 Diphosphate (R06447, EC 2.5.1.31). Catalysed by undecaprenyl diphosphate synthase: RIN67_07430.

## Modules complete in this genome
* C10-C20 isoprenoid biosynthesis, bacteria (M00364)
